EMBL GEMs Nitrosomonas eutropha C91: Membrane Metabolism
Organism: Nitrosomonas eutropha C91
10 reactions and 1 gene.
The model file names no subsystems; reactions are grouped by the subsystem or pathway that their identifiers have in BiGG, VMH, KEGG or MetaCyc, so a group may be only a fragment of its pathway.

1. FASm220
   3 H+ + (S)-Methylmalonyl-CoA + 2 NADPH + Arachidic acid → CO2 + CoA + H2O + 2 NADP+ + Methyl behenic acid  (cytosol)
   Genes: WP_011635023.1

2. FASm240
   3 H+ + (S)-Methylmalonyl-CoA + 2 NADPH + Methyl behenic acid → CO2 + CoA + H2O + 2 NADP+ + Dimethyl lignoceric acid  (cytosol)
   Genes: WP_011635023.1

3. FASm260
   3 H+ + (S)-Methylmalonyl-CoA + 2 NADPH + Dimethyl lignoceric acid → CO2 + CoA + H2O + 2 NADP+ + Tri-methyl hexacosanoate  (cytosol)
   Genes: WP_011635023.1

4. FASm280
   3 H+ + (S)-Methylmalonyl-CoA + 2 NADPH + Tri-methyl hexacosanoate → CO2 + CoA + H2O + 2 NADP+ + Tetra-methyl octacosanoate  (cytosol)
   Genes: WP_011635023.1

5. PDIMAS
   2 H+ + 2 Tetra-methyl octacosanoate + Phthiocerol A → 2 H2O + Phthiocerol dimycocerosate A (Mtb)  (cytosol)

6. ARACHTA
   Acyl carrier protein + Arachidyl coenzyme A ⇌ CoA + Eicosanoyl-ACP (n-C20:0)  (cytosol)

7. PREPTHS
   14 H+ + 2 Malonyl-CoA + 2 (S)-Methylmalonyl-CoA + 10 NADPH + Eicosanoyl-ACP (n-C20:0) → 2 CO2 + 4 CoA + 5 H2O + 10 NADP+ + Phthiocerol precursor bound ACP  (cytosol)

8. PREPHACPH
   H2O + Phthiocerol precursor bound ACP → Acyl carrier protein + H+ + Phthiocerol precursor  (cytosol)

9. PHTHDLS
   H+ + Phthiocerol precursor → CO2 + Phthiodolone  (cytosol)

10. PHTHS
   S-Adenosyl-L-methionine + NADPH + Phthiodolone → S-Adenosyl-L-homocysteine + NADP+ + Phthiocerol A  (cytosol)